Oxidative phosphorylation - Pelecanus crispus (Dalmatian pelican)
KEGG pathway pcri00190
Organism: Pelecanus crispus (Dalmatian pelican) (Eukaryotes > Animals > Birds > other Neoaves)
Genes are placed on KEGG's reference pathway by orthology. The organism may not use every step.
Class: Metabolism > Energy metabolism

[Reactions]
* Succinate + Quinone => Fumarate + Hydroquinone. Quinone + Succinate <=> Hydroquinone + Fumarate (R02164, EC 1.3.5.1). Catalysed by succinate dehydrogenase (ubiquinone) flavoprotein subunit: SDHA (104034301); succinate dehydrogenase (ubiquinone) iron-sulfur subunit: SDHB (104025070); succinate dehydrogenase (ubiquinone) cytochrome b560 subunit: SDHC (104034504); succinate dehydrogenase (ubiquinone) membrane anchor subunit: SDHD (104026470).
* Ubiquinone + NADH + H+ => Ubiquinol + NAD+. Ubiquinone + NADH + H+ + 4 H+ <=> Ubiquinol + NAD+ + 4 H+ (R11945, EC 7.1.1.2). Catalysed by NADH dehydrogenase (ubiquinone) Fe-S protein 1: NDUFS1 (104037906); NADH dehydrogenase (ubiquinone) Fe-S protein 3: NDUFS3 (104036001); NADH dehydrogenase (ubiquinone) Fe-S protein 7: NDUFS7 (104027194); NADH dehydrogenase (ubiquinone) flavoprotein 2: NDUFV2 (104024830).
* Ubiquinone + Succinate <=> Ubiquinol + Fumarate (R13223, EC 1.3.5.1). Catalysed by succinate dehydrogenase (ubiquinone) flavoprotein subunit: SDHA; succinate dehydrogenase (ubiquinone) iron-sulfur subunit: SDHB.

[Other genes on the map]
* NDUFS4 (104029338): NADH dehydrogenase [ubiquinone] iron-sulfur protein 4, mitochondrial [K03937]
* NDUFS6 (104031502): NADH dehydrogenase [ubiquinone] iron-sulfur protein 6, mitochondrial [K03939]
* NDUFV3 (104036598): NADH dehydrogenase [ubiquinone] flavoprotein 3, mitochondrial [K03944]
* NDUFA2 (104033455): NADH dehydrogenase [ubiquinone] 1 alpha subcomplex subunit 2 [K03946]
* COXFA4 (104035488): NADH dehydrogenase [ubiquinone] 1 alpha subcomplex subunit 4 [K03948]
* NDUFA5 (104025664): NADH dehydrogenase [ubiquinone] 1 alpha subcomplex subunit 5 [K03949]
* NDUFA6 (104024092): NADH dehydrogenase [ubiquinone] 1 alpha subcomplex subunit 6 [K03950]
* NDUFA7 (104025791): NADH dehydrogenase [ubiquinone] 1 alpha subcomplex subunit 7 [K03951]
* NDUFA8 (104030994): NADH dehydrogenase [ubiquinone] 1 alpha subcomplex subunit 8 [K03952]
* NDUFA9 (104032866): NADH dehydrogenase [ubiquinone] 1 alpha subcomplex subunit 9, mitochondrial [K03953]
* NDUFA10 (104026952): NADH dehydrogenase [ubiquinone] 1 alpha subcomplex subunit 10, mitochondrial [K03954]
* NDUFA11 (104029216): NADH dehydrogenase [ubiquinone] 1 alpha subcomplex subunit 11 [K03956]
* NDUFA12 (104025852): NADH dehydrogenase [ubiquinone] 1 alpha subcomplex subunit 12 [K11352]
* NDUFB1 (104023716): NADH dehydrogenase [ubiquinone] 1 beta subcomplex subunit 1 [K03957]
* NDUFB3 (104026074): NADH dehydrogenase [ubiquinone] 1 beta subcomplex subunit 3 [K03959]
* NDUFB4 (104037978): NADH dehydrogenase [ubiquinone] 1 beta subcomplex subunit 4 [K03960]
* NDUFB5 (104025759): NADH dehydrogenase [ubiquinone] 1 beta subcomplex subunit 5, mitochondrial [K03961]
* NDUFB8 (104025850): NADH dehydrogenase [ubiquinone] 1 beta subcomplex subunit 8, mitochondrial [K03964]
* NDUFB9 (104025779): NADH dehydrogenase [ubiquinone] 1 beta subcomplex subunit 9 [K03965]
* NDUFB10 (104024364): NADH dehydrogenase [ubiquinone] 1 beta subcomplex subunit 10 [K03966]
* NDUFC2 (104024289): NADH dehydrogenase [ubiquinone] 1 subunit C2-like [K03968]
* UQCRFS1 (104031417): cytochrome b-c1 complex subunit Rieske, mitochondrial [K00411; EC 7.1.1.8]
* UQCRC1 (104024724): cytochrome b-c1 complex subunit 1, mitochondrial [K00414]
* UQCRC2 (104039179): LOW QUALITY PROTEIN: cytochrome b-c1 complex subunit 2, mitochondrial [K00415]
* UQCRH (104037399): LOW QUALITY PROTEIN: cytochrome b-c1 complex subunit 6, mitochondrial-like [K00416]
* UQCRB (104037347): cytochrome b-c1 complex subunit 7 [K00417]
* UQCR11 (104037115): cytochrome b-c1 complex subunit 10 [K00420]
* 104035515: protoheme IX farnesyltransferase, mitochondrial-like [K02257; EC 2.5.1.141]
* COX4I1 (104030902): cytochrome c oxidase subunit 4 isoform 1, mitochondrial [K02263]
* COX5A (104036708): cytochrome c oxidase subunit 5A, mitochondrial [K02264]
* COX6A1 (104024722): cytochrome c oxidase subunit 6A1, mitochondrial [K02266]
* COX6C (104034942): cytochrome c oxidase subunit 6C [K02268]
* COX7A2 (104025816): cytochrome c oxidase subunit 7A2, mitochondrial-like [K02270]
* COX7A2L (104030336): cytochrome c oxidase subunit 7A-related protein, mitochondrial [K02270]
* COX7B (104028462): cytochrome c oxidase subunit 7B, mitochondrial [K02271]
* COX7C (104031542): cytochrome c oxidase subunit 7C, mitochondrial [K02272]
* COX15 (104023954): cytochrome c oxidase assembly protein COX15 homolog [K02259; EC 1.17.99.9]
* 104024316: cytochrome c, somatic [K08738]
* CYCS (104026388): cytochrome c [K08738]
* ATP5F1A (104024700): ATP synthase subunit alpha, mitochondrial [K02132]
* ATP5F1C (104025621): ATP synthase subunit gamma, mitochondrial isoform X1 [K02136]
* ATP5F1D (104035377): LOW QUALITY PROTEIN: ATP synthase subunit delta, mitochondrial [K02134]
* ATP5F1E (104024509): ATP synthase subunit epsilon, mitochondrial [K02135]
* ATP5PO (104025069): ATP synthase subunit O, mitochondrial [K02137]
* ATP5PB (104026141): ATP synthase F(0) complex subunit B1, mitochondrial [K02127]
* ATP5MC3 (104026192): ATP synthase F(0) complex subunit C3, mitochondrial [K02128]
* ATP5MC1 (104026734): ATP synthase F(0) complex subunit C1, mitochondrial [K02128]
* ATP5PD (104031488): ATP synthase subunit d, mitochondrial [K02138]
* ATP5MF (104031341): ATP synthase subunit f, mitochondrial [K02130]
* ATP5PF (104026247): ATP synthase-coupling factor 6, mitochondrial [K02131]
* ATP6V1A (104035337): V-type proton ATPase catalytic subunit A [K02145; EC 7.1.2.2]
* ATP6V1B2 (104024849): V-type proton ATPase subunit B, brain isoform [K02147]
* ATP6V1B1 (104030015): V-type proton ATPase subunit B, kidney isoform-like [K02147]
* ATP6V1C1 (104025627): V-type proton ATPase subunit C 1 [K02148]
* ATP6V1C2 (104037634): LOW QUALITY PROTEIN: V-type proton ATPase subunit C 2 [K02148]
* ATP6V1D (104029789): V-type proton ATPase subunit D [K02149]
* ATP6V1E1 (104027615): V-type proton ATPase subunit E 1 [K02150]
* ATP6V1G1 (104026814): V-type proton ATPase subunit G 1-like [K02152]
* ATP6V1G3 (104027052): V-type proton ATPase subunit G 3 [K02152]
* ATP6V1H (104029344): V-type proton ATPase subunit H [K02144]
* ATP6V0A2 (104026925): V-type proton ATPase 116 kDa subunit a isoform 2 [K02154]
* ATP6V0A4 (104033113): V-type proton ATPase 116 kDa subunit a isoform 4 [K02154]
* ATP6V0A1 (104037662): V-type proton ATPase 116 kDa subunit a isoform 1 [K02154]
* ATP6V0C (104026577): V-type proton ATPase 16 kDa proteolipid subunit [K02155]
* ATP6V0B (104025318): V-type proton ATPase 21 kDa proteolipid subunit [K03661]
* ATP6V0D1 (104036030): V-type proton ATPase subunit d 1 [K02146]
* ATP6V0D2 (104036940): V-type proton ATPase subunit d 2 [K02146]
* ATP6V0E1 (104030078): V-type proton ATPase subunit e 1 [K02153]
* ATP6AP1 (104037904): V-type proton ATPase subunit S1 [K03662]
* ATP4B (104025066): potassium-transporting ATPase subunit beta isoform X1 [K01543; EC 7.2.2.19]
* ATP12A (104038866): potassium-transporting ATPase alpha chain 2 [K01544; EC 7.2.2.19]
* PPA2 (104030438): inorganic pyrophosphatase-like [K01507; EC 3.6.1.1]
* PPA1 (104035397): inorganic pyrophosphatase [K01507; EC 3.6.1.1]
* LHPP (104038970): phospholysine phosphohistidine inorganic pyrophosphate phosphatase [K11725; EC 3.6.1.1, 3.1.3.-]

[Modules complete in this genome]
* Succinate dehydrogenase (ubiquinone) (M00148)
